# MAPK signaling pathway - fly - Stomoxys calcitrans (stable fly)
KEGG pathway scac04013
Organism: Stomoxys calcitrans (stable fly) (Eukaryotes > Animals > Insects > Diptera)
The steps and any description are KEGG's general ones. This genome's genes are matched to them by orthology.
Only part of this genome's gene assignments is listed here.
Class: Environmental Information Processing > Signal transduction

[Interactions and regulation (reference wiring, genes placed by orthology)]
- 106083721 [FS1M3] activates 106081638 [TRK].
- fs(1)N activates 106081638 [TRK].
- tsl activates 106081638 [TRK].
- vn activates Egfr.
- Egfr activates Shc and dos.
- Shc activates Sos.
- Sos activates Ras85D.
- Ras85D activates 106083012 [BRAF].
- 106083012 [BRAF] binds 14-3-3zeta/106095380 [YWHAB_Q_Z].
- 106083012 [BRAF] phosphorylates Dsor1.
- Dsor1 phosphorylates rl.
- rl inhibits cic, gro and aop by phosphorylation.
- rl phosphorylates pnt.
- pnt induces expression of 106092511 [PHYL].
- 106092511 [PHYL] binds sina.
- sina binds ebi.
- sina activates eff.
- gro represses expression of hkb.
- cic represses expression of hkb.
- aop represses expression of 106086789 [LZ] and 106092511 [PHYL].
- 106080480 [SPI] activates Egfr.
- 106082848 [GRK] activates Egfr.
- kek1 inhibits Egfr.
- vap inhibits Ras85D.
- 106086471 [KRN] activates Egfr.
- boss inhibits sev.
- sev activates drk, dos and csw.
- drk activates dos and Sos.
- csw activates drk and dos.
- RasGAP1 inhibits Ras85D.
- mts dephosphorylates ksr and 106083012 [BRAF].
- ksr binds 14-3-3zeta/106095380 [YWHAB_Q_Z].
- cnk activates 106083012 [BRAF].
- cnk binds ave.
- PTP-ER inhibits rl by dephosphorylation.
- msk activates rl.
- emb inhibits aop.
- 106081252 [FRK] phosphorylates Dok.
- Dok activates Shark.
- Shark acts indirectly on msn.
- msn phosphorylates slpr and Tak1.
- msn binds Traf6.
- Traf6 binds Tak1.
- Tak1 phosphorylates Mkk4.
- Mkk4 phosphorylates bsk/106094001 [JNK].
- bsk/106094001 [JNK] phosphorylates Jra.
- bsk/106094001 [JNK] inhibits aop by phosphorylation.
- aop represses expression of dpp, chic, puc and hid.
- puc inhibits bsk/106094001 [JNK] by dephosphorylation.
- Jra binds kay.
- Src64B phosphorylates Dok.
- Btk29A phosphorylates Dok.
- peb inhibits the complex of Jra + kay.
- The complex of Jra + kay induces expression of dpp, chic, puc and hid.
- raw inhibits the complex of Jra + kay.
- egr activates wgn.
- wgn activates Traf6.
- Rac1 group (Rac1, RhoL, Mtl, Rac2, 106095220 [RAC1]) activates msn and slpr.
- alph inhibits slpr and Tak1 by dephosphorylation.
- Cka binds bsk/106094001 [JNK], Jra and kay.
- CYLD activates Traf6.
- Tab2 binds Traf6 and Tak1.
- Mekk1 phosphorylates 106094324 [MAP2K3].
- 106094324 [MAP2K3] phosphorylates p38b.
- p38b acts indirectly on 106082848 [GRK].
- p38b phosphorylates Atf-2 and Mef2.
- p38b indirectly induces expression of bi.
- Atf-2 induces expression of Duox.
- Mef2 induces expression of Sod2.
- Ask1 phosphorylates 106094324 [MAP2K3].
- Tak1 phosphorylates 106094324 [MAP2K3].
- slpr phosphorylates 106094324 [MAP2K3].
- dpp activates tkv.
- tkv acts indirectly on p38b.

[Genes]
- 106082848: protein gurken [K02447]
- pnt (106082805): C-ets-1 [K02678]
- Sos (106080767): protein son of sevenless [K03099]
- Traf6 (106087456): TNF receptor-associated factor 6 [K03175; EC 2.3.2.27]
- aop (106080808): ETS translocation variant 6/7 [K03211]
- vap (106085572): Ras GTPase-activating protein 1 [K04352]
- Egfr (106096102): epidermal growth factor receptor [K04361; EC 2.7.10.1]
- drk (106088371): protein enhancer of sevenless 2B [K04364]
- 106083012: raf homolog serine/threonine-protein kinase phl [K04365; EC 2.7.11.1]
- Dsor1 (106083022): dual specificity mitogen-activated protein kinase kinase dSOR1 isoform X1 [K04368; EC 2.7.12.2]
- rl (106081155): mitogen-activated protein kinase ERK-A [K04371; EC 2.7.11.24]
- mts (106086426): serine/threonine-protein phosphatase PP2A [K04382; EC 3.1.3.16]
- Rac1 (106084831): ras-related protein Rac1 [K04392]
- RhoL (106088987): ras-like GTP-binding protein RhoL isoform X1 [K04392]
- 106095220: ras-related protein rac-2-like [K04392]
- Mtl (106095784): ras-related C3 botulinum toxin substrate 1 isoform X1 [K04392]
- Rac2 (131994992): ras-related protein Rac2 [K04392]
- Tab2 (106084337): TAK1-binding protein 2 [K04404]
- slpr (106087452): mitogen-activated protein kinase kinase kinase 9 [K04417; EC 2.7.11.25]
- Ask1 (106092329): mitogen-activated protein kinase kinase kinase 5 [K04426; EC 2.7.11.25]
- Tak1 (106086787): mitogen-activated protein kinase kinase kinase 7-like [K04427; EC 2.7.11.25]
- Mekk1 (106092168): mitogen-activated protein kinase kinase kinase 4 [K04428; EC 2.7.11.25]
- Mkk4 (106087966): mitogen-activated protein kinase kinase 4 [K04430; EC 2.7.12.2]
- 106094324: mitogen-activated protein kinase kinase 3 [K04432; EC 2.7.12.2]
- bsk (106092856): stress-activated protein kinase JNK [K04440; EC 2.7.11.24]
- 106094001: stress-activated protein kinase JNK-like [K04440; EC 2.7.11.24]
- p38b (106090738): mitogen-activated protein kinase p38b [K04441; EC 2.7.11.24]
- Jra (106092172): transcription factor AP-1 [K04448]
- Atf-2 (106094051): cyclic AMP-dependent transcription factor ATF-2 [K04450]
- alph (106087266): protein phosphatase 1B [K04461; EC 3.1.3.16]
- gro (106093364): protein groucho isoform X1 [K04497]
- sina (106092179): E3 ubiquitin-protein ligase sina [K04506; EC 2.3.2.27]
- ebi (106083722): F-box-like/WD repeat-containing protein ebi [K04508]
- Sod2 (106088685): superoxide dismutase, Fe-Mn family [K04564; EC 1.15.1.1]
- boss (106089473): protein bride of sevenless isoform X1 [K04623]
- dpp (106088715): bone morphogenetic protein 4 [K04662]
- sev (106084130): proto-oncogene tyrosine-protein kinase ROS [K05088; EC 2.7.10.1]
- Src64B (106093980): tyrosine-protein kinase Src64B [K05704; EC 2.7.10.2]
- chic (106094561): profilin [K05759]
- Shc (106085371): SHC-transforming protein 1 [K06279]
- eff (106088615): ubiquitin-conjugating enzyme E2 D [K06689; EC 2.3.2.23]
- csw (106087566): tyrosine-protein phosphatase non-receptor type 11 [K07293; EC 3.1.3.48]
- Btk29A (106085990): tyrosine-protein kinase Tec [K07364; EC 2.7.10.2]
- Ras85D (106088091): ras-like protein 1 [K07827]
- CYLD (106081148): ubiquitin carboxyl-terminal hydrolase CYLD [K08601; EC 3.4.19.12]
- msn (106085463): TRAF2 and NCK interacting kinase [K08840; EC 2.7.11.1]
- 106081252: fyn-related kinase [K08892; EC 2.7.10.2]
- kay (106096234): fos-like antigen, invertebrate [K09031]
- Mef2 (106080789): MADS-box transcription enhancer factor 2A [K09260]
- bi (106093085): T-box protein 2 [K10176]
- tsl (106080437): torso-like protein [K12377]
- hkb (106084354): huckebein [K12379]
- RasGAP1 (106091906): Ras GTPase-activating protein 3 [K12380]
- Duox (106088128): dual oxidase isoform X1 [K13411; EC 1.6.3.1, 1.11.1.-]
- tkv (106089634): bone morphogenetic protein receptor type-1B [K13578; EC 2.7.11.30]
- emb (106090309): exportin-1 [K14290]
- 14-3-3zeta (106085393): 14-3-3 protein zeta [K16197]
- 106095380: 14-3-3 protein zeta-like [K16197]
- egr (106087609): eiger [K16678]
- wgn (106082012): wengen [K16679]
- vn (106092913): protein vein [K16690]
- 106086471: keren [K16691]
- Shark (106087990): tyrosine-protein kinase shark [K17512; EC 2.7.10.2]
- cnk (106092251): connector enhancer of kinase suppressor of Ras 2 [K17536]
- Cka (106084499): striatin 1/3/4 [K17608]
- ksr (106086241): kinase suppressor of Ras 2 [K18529; EC 2.7.11.1]
- hid (106088356): cell death protein hid [K20016]
- peb (106091547): ras-responsive element-binding protein 1 [K20210]
- 106086789: RUNX transcription factor Lozenge [K20214]
- puc (106080374): dual specificity protein phosphatase 10 [K20216; EC 3.1.3.16, 3.1.3.48]
- PTP-ER (131993969): tyrosine-protein phosphatase ERK [K20220; EC 3.1.3.48]
- msk (106092067): importin-7 [K20223]
- cic (106088288): capicua transcriptional repressor [K20225]
- 106081638: protein trunk [K20226]
- 106083721: female sterile (1) M3, polehole [K20227]
- fs(1)N (106090558): female sterile (1) Nasrat [K20228]
- 106080480: protein spitz [K20229]
- kek1 (106081300): kekkon-1 [K20230]
- dos (106090449): protein daughter of sevenless [K20231]
- 106092511: phyllopod [K20233]
- Dok (106081430): docking protein 2 [K20234]
- raw (106081078): raw [K20235]
- ave (106096296): sterile alpha motif domain-containing protein 10/12 [K28209]
